molybdenum cofactor biosynthesis

Organism: Rosa multiflora
Source: RmultifloraCyc enzyme list, placed on PMN pathways by enzyme name (computationally predicted pathway/genome database)

Reactions in order:
1. S-adenosyl-L-methionine + GTP + a reduced two electron carrier => (8S)-3',8-cyclo-7,8-dihydroguanosine 5'-triphosphate + L-methionine + 5'-deoxyadenosine + an oxidized electron carrier + H+ (EC 4.1.99.22; RXN-8340)
   enzyme: GTP 3',8'-cyclase, encoded by RMU_SC0003191.1_G000005, RMU_SSC0000110.1_G000011, RMU_SC0005182.1_G000003, RMU_SSC0000371.1_G000002
2. (8S)-3',8-cyclo-7,8-dihydroguanosine 5'-triphosphate => cyclic pyranopterin phosphate + diphosphate (EC 4.6.1.17; RXN-17809)
   enzyme: cyclic pyranopterin monophosphate synthase, encoded by RMU_SC0003191.1_G000005, RMU_SSC0000371.1_G000002
3. cyclic pyranopterin phosphate + 2 thiocarboxylated [small subunit of molybdopterin synthase] + H2O => molybdopterin + 2 small subunit of molybdopterin synthase + 3 H+ (EC 2.8.1.12; RXN-8342)
   no enzyme is linked to this step in the database
   follows step 5
4. a small subunit of molybdopterin synthase + ATP + H+ => a carboxy-adenylated [small subunit of molybdopterin synthase] + diphosphate (EC 2.7.7.80; RXN-11361)
   enzyme: molybdopterin-synthase adenylyltransferase, encoded by RMU_SC0014635.1_G000003, RMU_SC0006103.1_G000002, RMU_SC0007421.1_G000013, RMU_SC0001760.1_G000005, RMU_CO7993486.1_G000001, RMU_SC0009425.1_G000001
5. a carboxy-adenylated [small subunit of molybdopterin synthase] + a [molybdopterin synthase sulfurtransferase]-S-sulfanyl-L-cysteine + a reduced two electron carrier => a thiocarboxylated [small subunit of molybdopterin synthase] + a [molybdopterin synthase sulfurtransferase]-L-cysteine + AMP + an oxidized electron carrier + H+ (EC 2.8.1.11; RXN-12473)
   enzyme: molybdopterin synthase sulfurtransferase, encoded by RMU_SC0014635.1_G000003, RMU_SC0006103.1_G000002, RMU_SC0007421.1_G000013, RMU_SC0001760.1_G000005, RMU_CO7993486.1_G000001, RMU_SC0009425.1_G000001
6. H+ + molybdopterin + ATP => adenylyl-molybdopterin + diphosphate (EC 2.7.7.75; RXN-8344)
   enzyme: molybdopterin adenylyltransferase, encoded by RMU_SC0006382.1_G000016, RMU_SC0006432.1_G000010, RMU_SC0006432.1_G000011, RMU_SC0027077.1_G000001, RMU_CO8087680.1_G000001, RMU_SC0003675.1_G000001, RMU_SC0011208.1_G000008
   follows step 3
7. adenylyl-molybdopterin + molybdate + H+ => MoO2-molybdopterin cofactor + AMP + H2O (EC 2.10.1.1; RXN-8348)
   enzyme: molybdopterin molybdotransferase, encoded by RMU_SC0006382.1_G000016, RMU_SC0006432.1_G000010, RMU_SC0006432.1_G000011, RMU_SC0027077.1_G000001, RMU_CO8087680.1_G000001, RMU_SC0003675.1_G000001, RMU_SC0011208.1_G000008
8. L-cysteine + an [L-cysteine desulfurase]-L-cysteine <=> L-alanine + an [L-cysteine desulfurase]-S-sulfanyl-L-cysteine (EC 2.8.1.7; RXN0-308)
   enzyme: L-cysteine:[protein cysteine] sulfurtransferase, encoded by RMU_SC0013927.1_G000001, RMU_SC0000332.1_G000011, RMU_SC0000982.1_G000069, RMU_SC0007380.1_G000008, RMU_SC0007380.1_G000015, RMU_SC0007503.1_G000014, RMU_SC0001940.1_G000003, RMU_SC0007681.1_G000009, RMU_CO8104836.1_G000001, RMU_SC0003459.1_G000017, RMU_SC0012764.1_G000010

Genes (28): RMU_SC0003191.1_G000005, RMU_SSC0000110.1_G000011, RMU_SC0005182.1_G000003, RMU_SSC0000371.1_G000002, RMU_SC0014635.1_G000003, RMU_SC0006103.1_G000002, RMU_SC0007421.1_G000013, RMU_SC0001760.1_G000005, RMU_CO7993486.1_G000001, RMU_SC0009425.1_G000001, RMU_SC0006382.1_G000016, RMU_SC0006432.1_G000010, RMU_SC0006432.1_G000011, RMU_SC0027077.1_G000001, RMU_CO8087680.1_G000001, RMU_SC0003675.1_G000001, RMU_SC0011208.1_G000008, RMU_SC0013927.1_G000001, RMU_SC0000332.1_G000011, RMU_SC0000982.1_G000069, RMU_SC0007380.1_G000008, RMU_SC0007380.1_G000015, RMU_SC0007503.1_G000014, RMU_SC0001940.1_G000003, RMU_SC0007681.1_G000009, RMU_CO8104836.1_G000001, RMU_SC0003459.1_G000017, RMU_SC0012764.1_G000010

Identifier: PWY-6823
Pathway class: Molybdenum-Containing Cofactor Biosynthesis
Linked pathways: molybdopterin -> molybdenum cofactor biosynthesis
Evidence in the reference record: experimental

Summary (from the reference record of this pathway):
General Background The transition element molybdenum (Mo) has been long known as an essential micronutrient across the kingdoms of plants, animals, fungi and bacteria. However, molybdate itself is catalytically inactive and, with the exception of bacterial nitrogenase, needs to be activated through complexation by a special cofactor. There are several molybdenum cofactors, including molybdopterin (MPT), guanylyl molybdenum cofactor (MGD), cytidylyl molybdenum cofactor, or others [PMID 1587808]. The chemical nature and biosynthesis of molybdenum cofactors have been investigated in detail in bacteria [PMID 7836363, 8514783, 8514782, 1587808, 14761975] and plants [PMID 16669776, 16784786, 12147719, 16234918, 9421926]. All of the different cofactors are synthesized from molybdopterin (MPT). The variability of the molybdenum cofactors found in bacteria is achieved by the attachment of GMP, AMP, IMP, or CMP to the phosphate group of MPT. The MPT structure is conserved in all organisms and it has been demonstrated that its biosynthesis is preserved in bacteria and plants alike. It is produced from GTP via cyclic pyranopterin monophosphate (precursor Z) in two steps catalyzed by cyclic pyranopterin monophosphate synthase and molybdopterin synthase [PMID 7890743]. The small subunits of MPT synthases from different organisms (such as the bacterial MoaD protein) contain a double glycine motif at the C terminus. The free carboxylate group of the terminal glycine is activated by an accessory protein (MoeB in bacteria, MOCS3 in humans and Cnx5 in plants) to a carboxy-adenylate form, which is then sulfurylated by a sulfurase, resulting in a thiocarboxylate. Each small subunit in the complex donates the sulfur atom of the thiocarboxylate to cyclic pyranopterin monophosphate, resulting in formation of molybdopterin [PMID 11459846]. The insertion of Mo into molybdopterin, forming the biologically active prosthetic group, is catalyzed in eukaryotes by a multifunctional two-domain protein. The protein first activates molybdopterin to adenylyl-molybdopterin [PMID 15504727, 9341109, 11554796, 12590921, 10823911] and then inserts molybdate into the cofactor in a step that involves AMP cleavage [PMID 16636046, 15504727]. In a somewhat analogous manner, in Escherichia coli the MoeA protein mediates ligation of Mo to molybdopterin while the MogA protein enhances this process in an ATP-dependent manner [PMID 17198377]. The insertion of Mo coincides with the release of copper bound to the molybdopterin dithiolate sulfur [PMID 15306815] which seems to play a more stabilizing role of MPT-AMP than being actively involved in Mo insertion [PMID 16636046]. About This Pathway A difference between the prokaryotic and eukaryotic pathways occurs early in the pathway. In the bacterial pathway, the cysteine desulfurase (IscS) transfers a sulfur atom from L-cysteine directly to the small subunit of the MPT synthase, MoaD. In the eukaryotic pathway the sulfur from L-cysteine is first transferred to a cysteine desulfurylase (NFS1) [PMID 18650437], which transfers it to the sulfurylase domain of MOCS3. The latter transfers the sulfur to the small subunit of the molybdopterin synthase. Other differences between the two pathways are at the enzyme level. Some of the eukaryotic enzymes are fusion proteins with two functional domains, each catalyzing a different step in the pathway, while the bacterial proteins are single domain enzymes and catalyze only a single step.
